Organism: Glycine max
Source: MapMan bin assignment (MapMan store resource 533)

Component PSF1 (2):
- LOC100780798 (DNA replication complex GINS protein PSF1)
- LOC100790648 (DNA replication complex GINS protein PSF1)

Component PSF2 (1):
LOC100780528

Component PSF3 (2):
- LOC100799874 (DNA replication complex GINS protein PSF3)
- LOC100797609 (DNA replication complex GINS protein PSF3)

Component SLD5 (2):
LOC100784291, LOC100814216

MapMan bin: Cell division > DNA replication > initiation > GINS DNA replication fork maintenance complex
Identifier: 13.1.2.5
Parent bin: Cell division > DNA replication > initiation
Child terms with annotated genes: Cell division > DNA replication > initiation > GINS DNA replication fork maintenance complex > component PSF1 (2); Cell division > DNA replication > initiation > GINS DNA replication fork maintenance complex > component PSF2 (1); Cell division > DNA replication > initiation > GINS DNA replication fork maintenance complex > component PSF3 (2); Cell division > DNA replication > initiation > GINS DNA replication fork maintenance complex > component SLD5 (2)
